# Cell cycle organisation > DNA replication > preinitiation > origin recognition complex > component ORC6

Organism: Brassica rapa
Source: MapMan bin assignment (PLAZA 5.0)

Genes assigned to this bin (4):
BraA03t14352Z, BraA08t34696Z, BraA09t39524Z, BraA09t40177Z

Identifier: 13.2.1.1.6
Parent bin: Cell cycle organisation > DNA replication > preinitiation > origin recognition complex
